Protoporphyrin-IX biosynthesis in Parapedobacter koreensis

Class: Porphyrin-containing compound metabolism. Proteins placed by automatic annotation (unreviewed entries).

Sub-pathway: 5-aminolevulinate from L-glutamyl-tRNA(Glu)
Step 1 of 2: glutamyl-tRNA reductase (EC 1.2.1.70). Genes: hemA (SAMN05421740_10969, A0A1H7SMJ0)
  (S)-4-amino-5-oxopentanoate + tRNA(Glu) + NADP(+) = L-glutamyl-tRNA(Glu) + NADPH + H(+) [RHEA:12344]
Step 2 of 2: glutamate-1-semialdehyde 2,1-aminomutase (EC 5.4.3.8). Genes: hemL (SAMN05421740_10972, A0A1H7SMK3)
  (S)-4-amino-5-oxopentanoate = 5-aminolevulinate [RHEA:14265]

Sub-pathway: coproporphyrinogen-III from 5-aminolevulinate
Step 1 of 4: porphobilinogen synthase (EC 4.2.1.24). Genes: SAMN05421740_10971 (A0A1H7SM61)
  2 5-aminolevulinate = porphobilinogen + 2 H2O + H(+) [RHEA:24064]
Step 3 of 4: uroporphyrinogen-III synthase (EC 4.2.1.75). Genes: SAMN05421740_109127 (A0A1H7SQK0)
  hydroxymethylbilane = uroporphyrinogen III + H2O [RHEA:18965]
Step 4 of 4: uroporphyrinogen decarboxylase (EC 4.1.1.37). Genes: hemE (SAMN05421740_107104, A0A1H7RGQ7)
  uroporphyrinogen III + 4 H(+) = coproporphyrinogen III + 4 CO2 [RHEA:19865]

Sub-pathway: protoporphyrinogen-IX from coproporphyrinogen-III (AdoMet route)
Step 1 of 1: coproporphyrinogen dehydrogenase (EC 1.3.98.3). Genes: SAMN05421740_102600 (A0A1H7JLG6)
  coproporphyrinogen III + 2 S-adenosyl-L-methionine = protoporphyrinogen IX + 2 5'-deoxyadenosine + 2 L-methionine + 2 CO2 [RHEA:15425]

Sub-pathway: protoporphyrin-IX from protoporphyrinogen-IX
Step 1 of 1. Genes: SAMN05421740_107103 (A0A1H7RH62)
  protoporphyrinogen IX + 3 A = protoporphyrin IX + 3 AH2 [RHEA:62000]
